5-phospho-alpha-D-ribose 1-diphosphate biosynthesis in Rarobacter incanus

Class: Metabolic intermediate biosynthesis. Proteins placed by automatic annotation (unreviewed entries).

Sub-pathway: 5-phospho-alpha-D-ribose 1-diphosphate from D-ribose 5-phosphate (route I)
Step 1 of 1: ribose-phosphate diphosphokinase (EC 2.7.6.1). Genes: prs (FB389_1680, A0A542SQU8)
  D-ribose 5-phosphate + ATP = 5-phospho-alpha-D-ribose 1-diphosphate + AMP + H(+) [RHEA:15609]
